Oxidoreductases: acting on the aldehyde or oxo group of donors (EC 1.2) in the metabolic network rhea_PHANO of Phaeosphaeria nodorum (strain SN15 / ATCC MYA-4574 / FGSC 10173) (Glume blotch fungus) (Parastagonospora nodorum)

- glyceraldehyde-3-phosphate dehydrogenase (phosphorylating): (2R)-3-phospho-glyceroyl phosphate + NADH + H(+) <=> NAD(+) + D-glyceraldehyde 3-phosphate + phosphate [generic compartment 1]. Genes: SNOG_01278. EC 1.2.1.12
